folate polyglutamylation

Organism: Zea mays NC350
Source: MaizeGDB_E2P2_NC350 E2P2 pathway table (computationally predicted pathway/genome database)

Reactions in order:
1. a tetrahydrofolate + ATP + formate <=> an N10-formyltetrahydrofolate + ADP + phosphate (EC 6.3.4.3; FORMATETHFLIG-RXN)
   enzyme: formate--tetrahydrofolate ligase, encoded by Zm00036ab324420
2. an N10-formyltetrahydrofolate + L-glutamate + ATP => an N10-formyltetrahydrofolate + ADP + phosphate (EC 6.3.2.17; FORMYLTHFGLUSYNTH-RXN)
   no enzyme is linked to this step in the database
3. L-serine + a tetrahydrofolate <=> glycine + a 5,10-methylenetetrahydrofolate + H2O (EC 2.1.2.1; GLYOHMETRANS-RXN)
   enzyme: glycine hydroxymethyltransferase, encoded by Zm00036ab026370, Zm00036ab030700, Zm00036ab052600, Zm00036ab058350, Zm00036ab150290, Zm00036ab160610, Zm00036ab164850, Zm00036ab165290, Zm00036ab165350, Zm00036ab175430, Zm00036ab359830, Zm00036ab377520
4. a 5,10-methylenetetrahydrofolate + L-glutamate + ATP => a 5,10-methylenetetrahydrofolate + ADP + phosphate (EC 6.3.2.17; RXN0-2921)
   no enzyme is linked to this step in the database
5. a tetrahydrofolate + L-glutamate + ATP => a tetrahydrofolate + ADP + phosphate (EC 6.3.2.17; FOLYLPOLYGLUTAMATESYNTH-RXN)
   enzyme: tetrahydrofolate synthase, encoded by Zm00036ab045740, Zm00036ab308560, Zm00036ab404370, Zm00036ab415570

Genes (17): Zm00036ab324420, Zm00036ab026370, Zm00036ab030700, Zm00036ab052600, Zm00036ab058350, Zm00036ab150290, Zm00036ab160610, Zm00036ab164850, Zm00036ab165290, Zm00036ab165350, Zm00036ab175430, Zm00036ab359830, Zm00036ab377520, Zm00036ab045740, Zm00036ab308560, Zm00036ab404370, Zm00036ab415570

Identifier: PWY-2161
Pathway class: Folate Biosynthesis
Evidence in the reference record: experimental

Summary (from the reference record of this pathway):
General background: Folates act as carriers of one-carbon units in bacterial, mammalian and plant tissues and have been found central to the biosynthesis of various elemental compounds, including glycine, methionine, formylmethionine, thymidylate, pantothenate and purine nucleotides [PMID 11337394]. Polyglutamylation of folates up to seven glutamates appears to be crucial since the turnover rate of those compounds is markedly increased [PMID 9190084] and meets the high demands for folates as observed in plants [PMID 11960743]. The turnover of polyglutamylated folates is realized in various pathways (see folate polyglutamylation II) ensuring the recycling and interconversion of those at high costs produced metabolites. The broad variety of folates biosynthesized in tetrahydrofolate biosynthesis II or folate transformations II form the substrates for the polyglutamylation (this pathway) and the pathway transforming the various folate species (see folate transformations I). About the pathway: Polyglutamylation probably takes place after the reduction step of dihydrofoalate to tetrahydrofolate inclusive the subsequent conversion of related derivatives. The addition of glutamate residues to folate occurs via γ-carboxy-links that represent a specific bond which cannot be cleaved by peptidases or proteases specific for α-carboxyl-linked peptide bonds and require the catalytic specificity of gamma-glutamyl hydrolase. The serine hydroxymethyltransferase converts 5,10-methylene-THF to tetrahydrofolate and possesses also a second catalytic activity converting 5,10-methenyl-tetrahydrofolate to 5-formyl-tetrahydrofolate in the presence of glycine [PMID 2201683] [PMID 1536856]. In the next reaction(s) folylpolyglutamate synthase catalyzes the stepwise formation of polyglutamates from various folates [PMID 11752472] which range from terahydrofolate polyglutamates over N10formyl-tetrahydrofolates to 5,10-methylene-tetrahydrofolates. The intermediary step of the reversible formation of N10formyl-tetrahydrofolate from tetrahydrofolate is carried out by formate-tetrahydrofolate ligase (syn. 10-formyl-THF synthetase) which has been demonstrated to possess a monofunctional activity in plants in contrast to the trifunctional complex in other eucaryotes [PMID 1644815] [PMID 12668769].
